Pentose and glucuronate interconversions in Enterobacter chengduensis
Subsystem of 2494701.30 (emmamglass/ProbioticsAndWomensHealth), a genome-scale metabolic model of Enterobacter chengduensis. It holds 28 reactions and 34 genes.
The model file names no subsystems; reactions are grouped by the subsystem or pathway that their identifiers have in BiGG, VMH, KEGG or MetaCyc, so a group may be only a fragment of its pathway.
The model names genes by KEGG entries, such as sld:T261_0279. These are probably homologs, not this organism's own genes.

1. 2,5-dioxopentanoate:NADP+ 5-oxidoreductase, EC 1.2.1.26, 1.2.1.3
   2,5-Dioxopentanoate + H2O + NADP <-> 2-Oxoglutarate + NADPH + 2 H+  (cytosol)
   Genes: sld:T261_0279

2. D-mannonate hydro-lyase, EC 4.2.1.8
   D-Mannonate -> 2-keto-3-deoxygluconate + H2O  (cytosol)
   Genes: csz:CSSP291_08550 or echg:FY206_16770 or echg:FY206_11610

3. 2-Dehydro-3-deoxy-D-gluconate:NAD+ 5-oxidoreductase, EC 1.1.1.125, 1.1.1.127
   NAD + 2-keto-3-deoxygluconate <-> 2,5-Diketo-3-deoxy-D-gluconate + NADH + H+  (cytosol)
   Genes: echg:FY206_19900

4. 5-Dehydro-4-deoxy-D-glucuronate ketol-isomerase, EC 5.3.1.17
   5-Dehydro-4-deoxy-D-glucuronate <-> 2,5-Diketo-3-deoxy-D-gluconate  (cytosol)
   Genes: echg:FY206_19905

5. D-glucuronate aldose-ketose-isomerase, EC 5.3.1.12
   beta-D-Glucuronic acid <-> D-Fructuronate  (cytosol)
   Genes: echg:FY206_21450

6. D-Mannonate:NAD+ 5-oxidoreductase, EC 1.1.1.57
   D-Mannonate + NAD <-> NADH + H+ + D-Fructuronate  (cytosol)
   Genes: echg:FY206_11625 or kox:KOX_25840

7. D-Galacturonate aldose-ketose-isomerase, EC 5.3.1.12
   galacturonate <-> D-Tagaturonate  (cytosol)
   Genes: echg:FY206_21450

8. D-Altronate:NAD+ 3-oxidoreductase, EC 1.1.1.58
   NAD + D-Altronate <-> NADH + H+ + D-Tagaturonate  (cytosol)
   Genes: sbu:SpiBuddy_3010 or echg:FY206_12445

9. D-Altronate Hydro-Lyase (2-Dehydro-3-Deoxy-D-Gluconate-Forming), EC 4.2.1.7
   D-Altronate -> H2O + 2-keto-3-deoxygluconate  (cytosol)
   Genes: echg:FY206_21445

10. D-arabinitol:NAD 4-oxidoreductase, EC 1.1.1.11
   D-Lyxitol + NAD <-> NADH + H+ + D-Lyxulose  (cytosol)
   Genes: psts:E05_23030

11. Xylulokinase, EC 2.7.1.17
   D-Lyxulose + ATP <-> ADP + H+ + D-Xylulose5-phosphate  (cytosol)
   Genes: ruk:A4V00_08520 or echg:FY206_00935

12. L-ribulose-5-phosphate 4-epimerase, EC 5.1.3.4
   L-ribulose-5-phosphate <-> D-Xylulose5-phosphate  (cytosol)
   Genes: echg:FY206_04140 or echg:FY206_02715 or echg:FY206_00845

13. D-xylose aldose-ketose-isomerase, EC 5.3.1.5
   alpha-D-Xylose <-> D-Lyxulose  (cytosol)
   Genes: eec:EcWSU1_00171

14. 2,3-cis-polyol(DPN) dehydrogenase (C3-5), EC 1.1.1.9
   Xylitol + NAD <-> NADH + H+ + D-Lyxulose  (cytosol)
   Genes: lpil:LIP_2200

15. D-Lyxose aldose-ketose-isomerase, EC 5.3.1.15
   D-Lyxulose <-> alpha-D-Lyxose  (cytosol)
   Genes: echg:FY206_01755

16. 2-Dehydro-3-Deoxy-D-Pentonate Glycolaldehyde-Lyase (Pyruvate-Forming), EC 4.1.2.28
   2-Dehydro-3-deoxy-D-xylonate <-> Pyruvate + Glycolaldehyde  (cytosol)
   Genes: gap:GAPWK_2483

17. L-Xylulose 1-Phosphate Glycolaldehyde-Lyase (Glycerone-Phosphate-Forming), EC 4.1.2.19
   L-Xylulose 1-phosphate <-> Glycerone-phosphate + Glycolaldehyde  (cytosol)
   Genes: echg:FY206_24115

18. ATP:D-ribulose 5-phosphotransferase, EC 2.7.1.16
   alpha-D-Ribulose + ATP <-> ADP + H+ + D-Ribulose5-phosphate  (cytosol)
   Genes: echg:FY206_04150

19. GALU, EC 2.7.7.9
   UTP + Glucose-1-phosphate <-> PPi + UDP-glucose  (cytosol)
   Genes: echg:FY206_16205 or eau:DI57_06330

20. ATP:3-dehydro-L-gulonate 6-phosphotransferase, EC 2.7.1.53
   3-Dehydro-L-gulonate + ATP <-> ADP + H+ + 3-keto-L-gulonate-6-phosphate  (cytosol)
   Genes: echg:FY206_00860

21. 3-dehydro-L-gulonate-6-phosphate carboxy-lyase, EC 4.1.1.85
   3-keto-L-gulonate-6-phosphate + H+ -> L-Xylulose 5-phosphate + CO2  (cytosol)
   Genes: echg:FY206_00855 or echg:FY206_02705

22. Ribulose Phosphate 3 Epimerase, EC 5.-.-.-, 5.1.3.1, 5.1.3.22
   L-ribulose-5-phosphate <-> L-Xylulose 5-phosphate  (cytosol)
   Genes: echg:FY206_00850 or echg:FY206_02710

23. ATP:L-xylulose 5-phosphotransferase, EC 2.7.1.53
   L-Lyxulose + ATP <-> L-Xylulose 5-phosphate + ADP + H+  (cytosol)
   Genes: echg:FY206_00860

24. 3-Dehydro-L-gulonate:NAD+ 2-oxidoreductase, EC 1.1.1.130
   NAD + 3-Dehydro-L-gulonate <-> 2,3-Dioxo-L-gulonate + NADH + H+  (cytosol)
   Genes: echg:FY206_00880

25. 3-Dehydro-L-gulonate:NADP+ 2-oxidoreductase, EC 1.1.1.130
   NADP + 3-Dehydro-L-gulonate <-> NADPH + H+ + 2,3-Dioxo-L-gulonate  (cytosol)
   Genes: echg:FY206_00880

26. Atp:L-Xylulose 1-Phosphotransferase, EC 2.7.1.5
   ATP + L-Lyxulose <-> ADP + H+ + L-Xylulose 1-phosphate  (cytosol)
   Genes: echg:FY206_24105

27. L-Arabinose aldose-ketose-isomerase, EC 5.3.1.4
   alpha-L-Arabinose <-> L-Ribulose  (cytosol)
   Genes: echg:FY206_04145

28. ATP:L-ribulose 5-phosphotransferase, EC 2.7.1.16
   L-Ribulose + ATP <-> L-ribulose-5-phosphate + ADP + H+  (cytosol)
   Genes: echg:FY206_04150

Genes: sld:T261_0279, echg:FY206_00855, echg:FY206_02705, csz:CSSP291_08550, echg:FY206_16770, echg:FY206_11610, echg:FY206_21450, ruk:A4V00_08520, echg:FY206_00935, echg:FY206_21445, echg:FY206_24115, echg:FY206_04140, echg:FY206_02715, echg:FY206_00845, psts:E05_23030, echg:FY206_19905, echg:FY206_00850, echg:FY206_02710, gap:GAPWK_2483, echg:FY206_19900, eec:EcWSU1_00171, echg:FY206_04150, lpil:LIP_2200, echg:FY206_01755, echg:FY206_16205, eau:DI57_06330, echg:FY206_00860, echg:FY206_00880, sbu:SpiBuddy_3010, echg:FY206_12445, echg:FY206_11625, kox:KOX_25840, echg:FY206_24105, echg:FY206_04145